Pathway: O-Antigen nucleotide sugar biosynthesis - Citrobacter braakii
KEGG pathway cbra00541
Organism: Citrobacter braakii (Prokaryotes > Bacteria > Enterobacteria > Citrobacter)
Genes are placed on KEGG's reference pathway by orthology. The organism may not use every step.
Class: Metabolism > Glycan biosynthesis and metabolism

The O-antigen is a repetitive glycan polymer with a repeat unit of two to six sugar residues, and comprises the outermost and immunogenic domain of the lipopolysaccharide (map00540). Most of the sugar residues are derived from nucleotide sugars and the genes for their biosynthesis seem to be well conserved among Gram-negative bacterial species. They include UDP-sugars synthesized from Glc-1P via UDP-Glc or from GlcNAc-1P via UDP-GlcNAc, GDP-sugars synthesized from Fru-6P via GDP-Man, and dTDP-sugars and CDP-sugars synthesized from Glc-1P via dTDP-Glc and CDP-Glc, respectively. CMP-sugars are also synthesized from UDP-GlcNAc. The O-antigen nucleotide sugar biosynthesis genes often form gene clusters with glycosyltransferase genes and other processing genes such as for translocation and polymerization.

## Und-P-alpha-L-Ara4N biosynthesis, UDP-Glc => UDP-L-Ara4FN => Und-P-alpha-L-Ara4N (module M00761, complete in this genome)
Step 1: UDP-glucose => UDP-glucuronate. UDP-glucose + H2O + 2 NAD+ <=> UDP-glucuronate + 2 NADH + 2 H+ (R00286, EC 1.1.1.22). Catalysed by UDPglucose 6-dehydrogenase: A6J81_00915.
Step 2: UDP-glucuronate => UDP-L-Ara4O. UDP-glucuronate + NAD+ <=> UDP-L-Ara4O + CO2 + NADH + H+ (R07658, EC 1.1.1.305). Catalysed by UDP-4-amino-4-deoxy-L-arabinose formyltransferase / UDP-glucuronic acid dehydrogenase (UDP-4-keto-hexauronic acid decarboxylating): A6J81_24925.
Step 3: UDP-L-Ara4O => UDP-L-Ara4N. UDP-L-Ara4O + L-Glutamate <=> UDP-L-Ara4N + 2-Oxoglutarate (R07659, EC 2.6.1.87). Catalysed by UDP-4-amino-4-deoxy-L-arabinose-oxoglutarate aminotransferase: A6J81_24935.
Step 4: UDP-L-Ara4N => UDP-L-Ara4FN. 10-Formyltetrahydrofolate + UDP-L-Ara4N <=> Tetrahydrofolate + UDP-L-Ara4FN (R07660, EC 2.1.2.13). Catalysed by UDP-4-amino-4-deoxy-L-arabinose formyltransferase / UDP-glucuronic acid dehydrogenase (UDP-4-keto-hexauronic acid decarboxylating): A6J81_24925.
Step 5: UDP-L-Ara4FN => Undecaprenyl phosphate alpha-L-Ara4FN. UDP-L-Ara4FN + di-trans,poly-cis-Undecaprenyl phosphate <=> Undecaprenyl phosphate alpha-L-Ara4FN + UDP (R07661, EC 2.4.2.53). Catalysed by undecaprenyl-phosphate 4-deoxy-4-formamido-L-arabinose transferase: A6J81_24930.
Step 6: Undecaprenyl phosphate alpha-L-Ara4FN => Undecaprenyl phosphate alpha-L-Ara4N. Undecaprenyl phosphate alpha-L-Ara4FN + H2O <=> Undecaprenyl phosphate alpha-L-Ara4N + Formate (R07662, EC 3.5.1.-). Catalysed by undecaprenyl phosphate-alpha-L-ara4FN deformylase: A6J81_24920.

## ADP-LDmanHep biosynthesis, sedoheptulose-7P => ADP-LDmanHep (module M00064, complete in this genome)
Step 1: Sedoheptulose 7-phosphate <=> D-glycero-beta-D-manno-Heptose 7-phosphate (R05645, EC 5.3.1.28). Catalysed by D-sedoheptulose 7-phosphate isomerase: gmhA (A6J81_12190).
Step 2: D-glycero-beta-D-manno-Heptose 7-phosphate => D-glycero-beta-D-manno-Heptose 1,7-bisphosphate. ATP + D-glycero-beta-D-manno-Heptose 7-phosphate <=> ADP + D-glycero-beta-D-manno-Heptose 1,7-bisphosphate (R05646, EC 2.7.1.167). Catalysed by D-beta-D-heptose 7-phosphate kinase / D-beta-D-heptose 1-phosphate adenosyltransferase: A6J81_20745.
Step 3: D-glycero-beta-D-manno-Heptose 1,7-bisphosphate => D-glycero-beta-D-manno-Heptose 1-phosphate. D-glycero-beta-D-manno-Heptose 1,7-bisphosphate + H2O <=> D-glycero-beta-D-manno-Heptose 1-phosphate + Orthophosphate (R05647, EC 3.1.3.82). Catalysed by D-glycero-D-manno-heptose 1,7-bisphosphate phosphatase: A6J81_12345.
Step 4: D-glycero-beta-D-manno-Heptose 1-phosphate => ADP-D-glycero-beta-D-manno-heptose. ATP + D-glycero-beta-D-manno-Heptose 1-phosphate <=> Diphosphate + ADP-D-glycero-beta-D-manno-heptose (R05644, EC 2.7.7.70). Catalysed by D-beta-D-heptose 7-phosphate kinase / D-beta-D-heptose 1-phosphate adenosyltransferase: A6J81_20745.
Step 5: ADP-D-glycero-beta-D-manno-heptose <=> ADP-L-glycero-beta-D-manno-heptose (R05176, EC 5.1.3.20). Catalysed by ADP-L-glycero-D-manno-heptose 6-epimerase: A6J81_17840.

## CMP-KDO biosynthesis, ribulose-5P => CMP-KDO (module M00063, complete in this genome)
Step 1: D-Ribulose 5-phosphate <=> D-Arabinose 5-phosphate. D-Arabinose 5-phosphate <=> D-Ribulose 5-phosphate (R01530, EC 5.3.1.13). Catalysed by arabinose-5-phosphate isomerase: A6J81_19870.
Step 2: D-Arabinose 5-phosphate => 3-Deoxy-D-manno-octulosonate 8-phosphate. 3-Deoxy-D-manno-octulosonate 8-phosphate + Orthophosphate <=> Phosphoenolpyruvate + D-Arabinose 5-phosphate + H2O (R03254, EC 2.5.1.55). Catalysed by 2-dehydro-3-deoxyphosphooctonate aldolase (KDO 8-P synthase): A6J81_05965.
Step 3: 3-Deoxy-D-manno-octulosonate 8-phosphate => 3-Deoxy-D-manno-octulosonate. 3-Deoxy-D-manno-octulosonate 8-phosphate + H2O <=> 3-Deoxy-D-manno-octulosonate + Orthophosphate (R03350, EC 3.1.3.45). Catalysed by 3-deoxy-D-manno-octulosonate 8-phosphate phosphatase (KDO 8-P phosphatase): kdsC (A6J81_19865).
Step 4: 3-Deoxy-D-manno-octulosonate => CMP-3-deoxy-D-manno-octulosonate. CTP + 3-Deoxy-D-manno-octulosonate <=> Diphosphate + CMP-3-deoxy-D-manno-octulosonate (R03351, EC 2.7.7.38). Catalysed by 3-deoxy-manno-octulosonate cytidylyltransferase (CMP-KDO synthetase): A6J81_08175.

## dTDP-L-Rha biosynthesis, Glc-1P => dTDP-L-Rha (module M00793, complete in this genome)
Step 1: D-Glucose 1-phosphate => dTDP-glucose. dTTP + D-Glucose 1-phosphate <=> Diphosphate + dTDP-glucose (R02328, EC 2.7.7.24). Catalysed by glucose-1-phosphate thymidylyltransferase: rfbA (A6J81_16840).
Step 2: dTDP-glucose => dTDP-4-oxo-6-deoxy-D-glucose. dTDP-glucose <=> dTDP-4-oxo-6-deoxy-D-glucose + H2O (R06513, EC 4.2.1.46). Catalysed by dTDP-glucose 4,6-dehydratase: A6J81_16845.
Step 3: dTDP-4-oxo-6-deoxy-D-glucose <=> dTDP-4-dehydro-beta-L-rhamnose (R06514, EC 5.1.3.13). Catalysed by dTDP-4-dehydrorhamnose 3,5-epimerase: rfbC (A6J81_00870).
Step 4: dTDP-4-dehydro-beta-L-rhamnose => dTDP-L-rhamnose. dTDP-L-rhamnose + NADP+ <=> dTDP-4-dehydro-beta-L-rhamnose + NADPH + H+ (R02777, EC 1.1.1.133). Catalysed by dTDP-4-dehydrorhamnose reductase: A6J81_00865.

## dTDP-D-Fuc4NAc biosynthesis, Glc-1P => dTDP-D-Fuc4NAc (module M01025, complete in this genome)
Step 1: D-Glucose 1-phosphate => dTDP-glucose. Reaction R02328 (rfbA), as in step 1 of module M00793.
Step 2: dTDP-glucose => dTDP-4-oxo-6-deoxy-D-glucose. Reaction R06513 (A6J81_16845), as in step 2 of module M00793.
Step 3: dTDP-4-oxo-6-deoxy-D-glucose => dTDP-4-amino-4,6-dideoxy-D-galactose. dTDP-4-amino-4,6-dideoxy-D-galactose + 2-Oxoglutarate <=> dTDP-4-oxo-6-deoxy-D-glucose + L-Glutamate (R04438, EC 2.6.1.59). Catalysed by dTDP-4-amino-4,6-dideoxygalactose transaminase: A6J81_16830.
Step 4: dTDP-4-amino-4,6-dideoxy-D-galactose => dTDP-4-acetamido-4,6-dideoxy-alpha-D-galactose. Acetyl-CoA + dTDP-4-amino-4,6-dideoxy-D-galactose <=> CoA + dTDP-4-acetamido-4,6-dideoxy-alpha-D-galactose (R10142, EC 2.3.1.210). Catalysed by dTDP-4-amino-4,6-dideoxy-D-galactose acyltransferase: A6J81_16835.

## GDP-L-Fuc biosynthesis, GDP-Man => GDP-L-Fuc (module M01016, complete in this genome)
Step 1: GDP-mannose => GDP-4-dehydro-6-deoxy-D-mannose. GDP-mannose <=> GDP-4-dehydro-6-deoxy-D-mannose + H2O (R00888, EC 4.2.1.47). Catalysed by GDPmannose 4,6-dehydratase: gmd (A6J81_00800).
Step 2: GDP-4-dehydro-6-deoxy-D-mannose => GDP-L-fucose. GDP-L-fucose + NADP+ <=> GDP-4-dehydro-6-deoxy-D-mannose + NADPH + H+ (R05692, EC 1.1.1.271). Catalysed by GDP-L-fucose synthase: A6J81_00805.

## UDP-GalNAcA biosynthesis, UDP-GlcNAc => UDP-GalNAcA (module M01036, complete in this genome)
Step 1: UDP-N-acetyl-alpha-D-glucosamine => UDP-N-acetyl-2-amino-2-deoxy-D-glucuronate. UDP-N-acetyl-alpha-D-glucosamine + 2 NAD+ + H2O <=> UDP-N-acetyl-2-amino-2-deoxy-D-glucuronate + 2 NADH + 2 H+ (R00421, EC 1.1.1.136). Catalysed by UDP-N-acetylglucosamine 6-dehydrogenase: A6J81_21660.
Step 2: UDP-N-acetyl-2-amino-2-deoxy-D-glucuronate <=> UDP-N-acetyl-D-galactosaminuronic acid (R08706, EC 5.1.3.45). Catalysed by UDP-N-acetyl-alpha-D-glucosaminouronate 4-epimerase: A6J81_21665.
Step 3: From the substrate of step 1: UDP-N-acetyl-alpha-D-glucosamine => UDP-N-acetyl-D-galactosamine. Reaction R00418. No gene is listed for this step.
Step 4: UDP-N-acetyl-D-galactosamine => UDP-N-acetyl-D-galactosaminuronic acid. Reaction R06894. No gene is listed for this step.

## UDP-ManNAcA biosynthesis, UDP-GlcNAc => UDP-ManNAcA (module M01014, complete in this genome)
Step 1: UDP-N-acetyl-alpha-D-glucosamine <=> UDP-N-acetyl-D-mannosamine (R00420, EC 5.1.3.14). Catalysed by UDP-N-acetylglucosamine 2-epimerase (non-hydrolysing): A6J81_00900, A6J81_16855.
Step 2: UDP-N-acetyl-D-mannosamine => UDP-N-acetyl-D-mannosaminouronate. UDP-N-acetyl-D-mannosamine + 2 NAD+ + H2O <=> UDP-N-acetyl-D-mannosaminouronate + 2 NADH + 2 H+ (R03317, EC 1.1.1.336). Catalysed by UDP-N-acetyl-D-mannosaminuronic acid dehydrogenase: A6J81_16850.

## GDP-DDmanHep biosynthesis, sedoheptulose-7P => GDP-DDmanHep (module M01028, partly present)
Step 1: Sedoheptulose 7-phosphate <=> D-glycero-alpha-D-manno-Heptose 7-phosphate (R09769, EC 5.3.1.28). Catalysed by D-sedoheptulose 7-phosphate isomerase: gmhA.
Step 2: D-glycero-alpha-D-manno-Heptose 7-phosphate => D-glycero-alpha-D-manno-Heptose 1,7-bisphosphate. Reaction R09770. No gene is listed for this step.
Step 3: D-glycero-alpha-D-manno-Heptose 1,7-bisphosphate => D-glycero-alpha-D-manno-Heptose 1-phosphate. D-glycero-alpha-D-manno-Heptose 1,7-bisphosphate + H2O <=> D-glycero-alpha-D-manno-Heptose 1-phosphate + Orthophosphate (R09771, EC 3.1.3.83). Catalysed by D-glycero-D-manno-heptose 1,7-bisphosphate phosphatase: A6J81_12345.
Step 4: D-glycero-alpha-D-manno-Heptose 1-phosphate => GDP-D-glycero-alpha-D-manno-heptose. Reaction R09772. No gene is listed for this step.

## Further reactions
- N-Acetyl-D-mannosamine => N-Acetyl-D-mannosamine 6-phosphate. ATP + N-Acetyl-D-mannosamine <=> ADP + N-Acetyl-D-mannosamine 6-phosphate (R02705, EC 2.7.1.60). Catalysed by N-acylmannosamine kinase: A6J81_19770.
- D-Mannose 1-phosphate <=> GDP-mannose. GTP + D-Mannose 1-phosphate <=> Diphosphate + GDP-mannose (R00885, EC 2.7.7.13). Catalysed by mannose-1-phosphate guanylyltransferase: A6J81_00820.
- N-Acetylneuraminate => N-Acetyl-D-mannosamine. N-Acetylneuraminate <=> N-Acetyl-D-mannosamine + Pyruvate (R01811, EC 4.1.3.3). Catalysed by N-acetylneuraminate lyase: nanA (A6J81_19760).
- D-Glucose 1-phosphate <=> UDP-glucose. UTP + D-Glucose 1-phosphate <=> Diphosphate + UDP-glucose (R00289, EC 2.7.7.9). Catalysed by UTP--glucose-1-phosphate uridylyltransferase: A6J81_00860, galU (A6J81_05815).
- N-Acetyl-alpha-D-glucosamine 1-phosphate => UDP-N-acetyl-alpha-D-glucosamine. UTP + N-Acetyl-alpha-D-glucosamine 1-phosphate <=> Diphosphate + UDP-N-acetyl-alpha-D-glucosamine (R00416, EC 2.7.7.23). Catalysed by bifunctional UDP-N-acetylglucosamine pyrophosphorylase / glucosamine-1-phosphate N-acetyltransferase: glmU (A6J81_17150).

## Compounds on the reference map, across all species
UDP-glucose; UDP-N-acetyl-alpha-D-glucosamine; UDP-alpha-D-galactose; D-Fructose 6-phosphate; GDP-mannose; D-Glucose 1-phosphate; CMP-N-acetylneuraminate; UDP-glucuronate; UDP-N-acetyl-D-galactosamine; N-Acetylneuraminate; D-Mannose 6-phosphate; GDP-L-fucose; CDP-glucose; UDP-D-galacturonate; D-Mannose 1-phosphate; N-Acetyl-D-mannosamine; dTDP-4-dehydro-beta-L-rhamnose; dTDP-glucose; UDP-N-acetyl-D-mannosamine; CDP-4-dehydro-6-deoxy-D-glucose; GDP-4-dehydro-6-deoxy-D-mannose; CDP-abequose; UDP-L-iduronate; GDP-6-deoxy-D-talose; GDP-6-deoxy-D-mannose; dTDP-6-deoxy-beta-L-talose; dTDP-L-rhamnose; CDP-3,6-dideoxy-D-glucose; CDP-3,6-dideoxy-D-mannose; UDP-alpha-D-galactofuranose; dTDP-4-amino-4,6-dideoxy-D-glucose; CDP-4-dehydro-3,6-dideoxy-D-glucose; dTDP-4-amino-4,6-dideoxy-D-galactose; N-Acetyl-alpha-D-glucosamine 1-phosphate; UDP-N-acetyl-2-amino-2-deoxy-D-glucuronate; UDP-2-acetamido-4-dehydro-2,6-dideoxyglucose; UDP-2-acetamido-4-amino-2,4,6-trideoxy-alpha-D-glucose; dTDP-4-acetamido-4,6-dideoxy-D-glucose; UDP-N-acetyl-D-mannosaminouronate; dTDP-D-fucose; dTDP-4-oxo-6-deoxy-D-glucose; dTDP-3-oxo-6-deoxy-D-glucose; dTDP-3-amino-3,6-dideoxy-D-glucose; UDP-N-acetyl-D-galactosaminuronic acid; CDP-4-dehydro-3,6-dideoxy-D-glucose epimer; CDP-ascarylose; UDP-2,3-diacetamido-2,3-dideoxy-alpha-D-glucuronate; UDP-2,3-diacetamido-2,3-dideoxy-alpha-D-mannuronate; UDP-2-acetamido-2,6-dideoxy-beta-L-arabino-hexos-4-ulose; dTDP-3-amino-3,6-dideoxy-alpha-D-galactopyranose; dTDP-3-dehydro-6-deoxy-alpha-D-galactopyranose; UDP-4-amino-4,6-dideoxy-N-acetyl-beta-L-altrosamine; UDP-2,4-bis(acetamido)-2,4,6-trideoxy-beta-L-altropyranose; 2,4-Bis(acetamido)-2,4,6-trideoxy-beta-L-altropyranose; Pseudaminic acid; CMP-pseudaminic acid; dTDP-3-acetamido-3,6-dideoxy-alpha-D-galactopyranose; UDP-2-acetamido-3-amino-2,3-dideoxy-alpha-D-glucuronate; UDP-2-acetamido-2-deoxy-alpha-D-ribo-hex-3-uluronate; dTDP-4-acetamido-4,6-dideoxy-alpha-D-galactose; GDP-4-dehydro-3,6-dideoxy-alpha-D-mannose; GDP-beta-L-colitose; GDP-4-amino-4,6-dideoxy-alpha-D-mannose; GDP-4-acetamido-4,6-dideoxy-alpha-D-mannose; dTDP-alpha-D-fucofuranose; UDP-2-acetamido-2,6-dideoxy-beta-L-talose; UDP-2-acetamido-2,6-dideoxy-beta-L-lyxo-4-hexulose; UDP-N-acetyl-beta-L-fucosamine; UDP-2-acetamido-2-deoxy-alpha-D-galacturonamide; UDP-2,3-dideoxy-2-acetamido-3-acetamidino-alpha-D-mannuronic acid; UDP-2-acetamido-4-(D-alanylamino)-2,4,6-trideoxy-alpha-D-glucopyranose; UDP-2-acetamido-4-(D-alanylamino)-2,4,6-trideoxy-alpha-D-mannopyranose; 2-Acetamido-4-(D-alanylamino)-2,4,6-trideoxy-D-mannopyranose; 5-N-Acetyl-7-N-(D-alanyl)-legionaminic acid; CMP-5-N-acetyl-7-N-(D-alanyl)-legionaminic acid; UDP-2,4-diacetamido-2,4,6-trideoxy-beta-L-idose; UDP-2,4-diacetamido-2,4,6-trideoxy-beta-L-gulose; 2,4-Diacetamido-2,4,6-trideoxy-beta-L-gulose; 5,7-Diacetamido-3,5,7,9-tetradeoxy-L-glycero-D-galacto-non-2-ulosonic acid; CMP-5,7-diacetamido-3,5,7,9-tetradeoxy-L-glycero-D-galacto-non-2-ulosonic acid; dTDP-3-acetamido-3,6-dideoxy-alpha-D-glucose; UDP-2-acetamido-2,6-dideoxy-beta-L-mannose; UDP-2-acetamido-2,6-dideoxy-beta-L-glucose; UDP-2-acetamido-2,6-dideoxy-alpha-D-galactose; UDP-2-acetamido-2,6-dideoxy-alpha-D-glucose; UDP-2,6-dideoxy-2-acetamidino-beta-L-galactose; UDP-4-amino-4,6-dideoxy-N-acetyl-beta-L-idosamine; GDP-N-formyl-alpha-D-perosamine; UDP-2-acetamido-4-amino-2,4,6-trideoxy-D-galactose; UDP-2-acetamido-2-deoxy-L-altruronic acid

## Modules complete in this genome
- CMP-KDO biosynthesis, ribulose-5P => CMP-KDO (M00063)
- ADP-LDmanHep biosynthesis, sedoheptulose-7P => ADP-LDmanHep (M00064)
- Und-P-alpha-L-Ara4N biosynthesis, UDP-Glc => UDP-L-Ara4FN => Und-P-alpha-L-Ara4N (M00761)
- dTDP-L-Rha biosynthesis, Glc-1P => dTDP-L-Rha (M00793)
- GDP-L-Fuc biosynthesis, GDP-Man => GDP-L-Fuc (M01016)
- UDP-GalNAcA biosynthesis, UDP-GlcNAc => UDP-GalNAcA (M01036)
- UDP-ManNAcA biosynthesis, UDP-GlcNAc => UDP-ManNAcA (M01014)
- dTDP-D-Fuc4NAc biosynthesis, Glc-1P => dTDP-D-Fuc4NAc (M01025)

## Related pathways
- Amino sugar and nucleotide sugar metabolism
